Glyoxylate cycle in Allobrachymonas denitrificans DSM 15123

Class: Carbohydrate metabolism. Proteins placed by automatic annotation (unreviewed entries).

Sub-pathway: (S)-malate from isocitrate
Step 2 of 2: malate synthase (EC 2.3.3.9). Genes: glcB (SAMN02745977_01964, A0A1H8J623)
  glyoxylate + acetyl-CoA + H2O = (S)-malate + CoA + H(+) [RHEA:18181]
